Peptidoglycan biosynthesis in Spirosoma endbachense

Class: Cell wall biogenesis. Proteins placed by automatic annotation (unreviewed entries).

Member: UDP-N-acetylmuramate dehydrogenase (EC 1.3.1.98). Genes: murB (GJR95_25575, A0A6P1WCE2)
  UDP-N-acetyl-alpha-D-muramate + NADP(+) = UDP-N-acetyl-3-O-(1-carboxyvinyl)-alpha-D-glucosamine + NADPH + H(+) [RHEA:12248]
Member: glutamate racemase (EC 5.1.1.3). Genes: murI (GJR95_23350, A0A6P1VX46)
  L-glutamate = D-glutamate [RHEA:12813]
Member: UDP-N-acetylmuramoyl-L-alanine--D-glutamate ligase (EC 6.3.2.9). Genes: murD (GJR95_26495, A0A6P1W2W3)
  UDP-N-acetyl-alpha-D-muramoyl-L-alanine + D-glutamate + ATP = UDP-N-acetyl-alpha-D-muramoyl-L-alanyl-D-glutamate + ADP + phosphate + H(+) [RHEA:16429]
Member: UDP-N-acetylglucosamine 1-carboxyvinyltransferase (EC 2.5.1.7). Genes: murA (GJR95_05090, A0A6P1VQN2)
  phosphoenolpyruvate + UDP-N-acetyl-alpha-D-glucosamine = UDP-N-acetyl-3-O-(1-carboxyvinyl)-alpha-D-glucosamine + phosphate [RHEA:18681]
Member: UDP-N-acetylmuramate--L-alanine ligase (EC 6.3.2.8). Genes: murC (GJR95_26480, A0A6P1W2U3)
  UDP-N-acetyl-alpha-D-muramate + L-alanine + ATP = UDP-N-acetyl-alpha-D-muramoyl-L-alanine + ADP + phosphate + H(+) [RHEA:23372]
Member: UDP-N-acetylmuramoyl-L-alanyl-D-glutamate--2,6-diaminopimelate ligase (EC 6.3.2.13). Genes: murE (GJR95_26560, A0A6P1VYX1)
  UDP-N-acetyl-alpha-D-muramoyl-L-alanyl-D-glutamate + meso-2,6-diaminopimelate + ATP = UDP-N-acetyl-alpha-D-muramoyl-L-alanyl-gamma-D-glutamyl-meso-2,6-diaminopimelate + ADP + phosphate + H(+) [RHEA:23676]
Member: peptidoglycan glycosyltransferase (EC 2.4.99.28). Genes: mtgA (GJR95_34750, A0A6P1WAH7)
  [GlcNAc-(1->4)-Mur2Ac(oyl-L-Ala-gamma-D-Glu-L-Lys-D-Ala-D-Ala)](n)-di-trans,octa-cis-undecaprenyl diphosphate + beta-D-GlcNAc-(1->4)-Mur2Ac(oyl-L-Ala-gamma-D-Glu-L-Lys-D-Ala-D-Ala)-di-trans,octa-cis-undecaprenyl diphosphate = [GlcNAc-(1->4)-Mur2Ac(oyl-L-Ala-gamma-D-Glu-L-Lys-D-Ala-D-Ala)](n+1)-di-trans,octa-cis-undecaprenyl diphosphate + di-trans,octa-cis-undecaprenyl diphosphate + H(+) [RHEA:23708]
Member: UDP-N-acetylmuramoyl-tripeptide--D-alanyl-D-alanine ligase (EC 6.3.2.10). Genes: murF (GJR95_13990, A0A6P1WA49)
  D-alanyl-D-alanine + UDP-N-acetyl-alpha-D-muramoyl-L-alanyl-gamma-D-glutamyl-meso-2,6-diaminopimelate + ATP = UDP-N-acetyl-alpha-D-muramoyl-L-alanyl-gamma-D-glutamyl-meso-2,6-diaminopimeloyl-D-alanyl-D-alanine + ADP + phosphate + H(+) [RHEA:28374]
Member: phospho-N-acetylmuramoyl-pentapeptide-transferase (EC 2.7.8.13). Genes: mraY (GJR95_26555, A0A6P1W206)
  UDP-N-acetyl-alpha-D-muramoyl-L-alanyl-gamma-D-glutamyl-meso-2,6-diaminopimeloyl-D-alanyl-D-alanine + di-trans,octa-cis-undecaprenyl phosphate = di-trans,octa-cis-undecaprenyl diphospho-N-acetyl-alpha-D-muramoyl-L-alanyl-D-glutamyl-meso-2,6-diaminopimeloyl-D-alanyl-D-alanine + UMP [RHEA:28386]
Member: undecaprenyldiphospho-muramoylpentapeptide beta-N-acetylglucosaminyltransferase (EC 2.4.1.227). Genes: murG (GJR95_26485, A0A6P1W156)
  di-trans,octa-cis-undecaprenyl diphospho-N-acetyl-alpha-D-muramoyl-L-alanyl-D-glutamyl-meso-2,6-diaminopimeloyl-D-alanyl-D-alanine + UDP-N-acetyl-alpha-D-glucosamine = di-trans,octa-cis-undecaprenyl diphospho-[N-acetyl-alpha-D-glucosaminyl-(1->4)]-N-acetyl-alpha-D-muramoyl-L-alanyl-D-glutamyl-meso-2,6-diaminopimeloyl-D-alanyl-D-alanine + UDP + H(+) [RHEA:31227]
Other members. Genes: GJR95_07785 (A0A6P1VQF3)
